Carbohydrate-active enzymes of one genome, by CAZy family (locus or protein name [GenBank protein]).
Glycoside Hydrolases (GH) in 46 proteins; GlycosylTransferases (GT) in 40 proteins; Carbohydrate Esterases (CE) in 5 proteins; Carbohydrate-Binding Modules (CBM) in 5 proteins

GH1 (4): BglA [CAP76012.1]; 6-phospho-β-glucosidase ascB (AscB) [CAP77151.1]; 6-phospho-β-glucosidase bglB (BglB) [CAP78179.1]; 6-phospho-β-glucosidase bglA (BglA) [CAP77338.1]
GH2 (3): β-galactosidase (LacZ) [CAP74894.1]; β-glucuronidase (UidA) [CAP76116.1]; Evolved β-galactosidase subunit alpha (EbgA) [CAP77549.1]
GH3 (2): Periplasmic β-glucosidase (BglX) [CAP76635.1]; β-hexosaminidase (NagZ) [CAP75599.1]
GH4 (2): α-galactosidase (MelA) [CAP78592.1]; 6-phospho-β-glucosidase (ChbF) [CAP76228.1]
GH8 (1): Endoglucanase (BcsZ) [CAP77986.1]
GH13 (4): α-amylase (MalS) [CAP78031.1]; Cytoplasmic α-amylase (AmyA) [CAP76409.1]; Trehalose-6-phosphate hydrolase (TreC) [CAP78757.1]; Putative sucrose phosphorylase (YcjM) [CAP75853.1]
GH23 (4): Membrane-bound lytic murein transglycosylase E (EmtA) [CAP75728.1]; Soluble lytic murein transglycosylase (SlT) [CAP78880.1]; Uncharacterized protein yfhD. (YfhD) [CAP77004.1]; MltC [CAP77400.1]
GH23+CBM50+CBM50 (1): Membrane-bound lytic murein transglycosylase D (MltD) [CAP74775.1]
GH24 (3): Probable lysozyme from lambdoid prophage Qin (YdfQ) [CAP75658.1]; Probable lysozyme from lambdoid prophage Qin (YdfQ) [CAP76055.1]; Fels-2 prophage: probable prophage lysozyme [CAP77079.1]
GH25 (1): Uncharacterized protein yegX. (YegX) [CAP76606.1]
GH31 (1): Putative family 31 glucosidase yicI. (YicI) [CAP78117.1]
GH33 (1): Hypthetical protein [CAP75162.1]
GH37 (2): Periplasmic trehalase (TreA) [CAP75737.1]; Cytoplasmic trehalase (TreF) [CAP77974.1]
GH63 (1): Uncharacterized protein ygjK (YgjK) [CAP77553.1]
GH65 (1): Uncharacterized glycosyl hydrolase ycjT (YcjT) [CAP75860.1]
GH73 (2): Protein bax. (BaX) [CAP78030.1]; Peptidoglycan hydrolase flgJ (FlgJ) [CAP75573.1]
GH77 (1): 4-α-glucanotransferase (MalQ) [CAP77862.1]
GH102 (1): Membrane-bound lytic murein transglycosylase A (MltA) [CAP77246.1]
GH103 (1): Membrane-bound lytic murein transglycosylase B (MltB) [CAP77136.1]
GH104 (1): Lysin (fragment) [CAP75477.1]
GH186 (2): LF82_1290 (MdoG) [CAP75541.1]; LF82_1289 (MdoD) [CAP75915.1]
GHnc (2): ORF [CAP78623.1]; LF82_2708 (YceG) [CAP75589.1]
GT2 (10): Undecaprenyl-phosphate 4-deoxy-4-formamido-L-arabinose (ArnC) [CAP76755.1]; Uncharacterized protein yaiP. (YaiP) [CAP74902.1]; Uncharacterized glycosyltransferase yibD (YibD) [CAP78071.1]; Biofilm PGA synthesis N-glycosyltransferase pgaC (PgaC) [CAP75522.1]; Putative colanic acid biosynthesis glycosyl transferase (WcaE) [CAP76562.1]; Putative beta1,3-glucosyl transferase (EC 2.4.1.-) [CAP78078.1]; Putative colanic acid biosynthesis glycosyl transferase (WcaA) [CAP76566.1]; Glucans biosynthesis glucosyltransferase H (MdoH) [CAP75542.1]; Cellulose synthase catalytic subunit (BcsA) [CAP77988.1]; ORF [CAP76545.1]
GT4 (4): Lipopolysaccharide core biosynthesis protein rfaG (RfaG) [CAP78084.1]; Putative colanic acid biosynthesis glycosyltransferase (WcaL) [CAP76551.1]; Putative colanic acid biosynthesis glycosyl transferase (WcaC) [CAP76564.1]; WcaI [CAP76557.1]
GT5 (1): Glycogen synthase (GlgA) [CAP77883.1]
GT8 (3): Lipopolysaccharide1,2-glucosyltransferase (EC 2. 4.1.58) [CAP78081.1]; Lipopolysaccharide1,3-galactosyltransferase (EC 2.4.1.44) [CAP78082.1]; UDP-galactose:(Galactosyl) LPS alpha1, 2-galactosyl transferase [CAP78079.1]
GT9 (3): ADP-heptose--LPS heptosyltransferase 2 (RfaF) [CAP78075.1]; Lipopolysaccharide heptosyltransferase 1 (RfaC) [CAP78076.1]; RfaQ [CAP78085.1]
GT19 (1): Lipid-A-disaccharide synthase (LpxB) [CAP74751.1]
GT20 (1): Alpha,α-trehalose-phosphate synthase (OtsA) [CAP76382.1]
GT26 (2): Probable UDP-N-acetyl-D-mannosaminuronic acid (RffM) [CAP78241.1]; ORF (possible fragment) [CAP76542.1]
GT28 (1): UDP-N-acetylglucosamine--N-acetylmuramyl-(pentape ptide) (MurG) [CAP74659.1]
GT30 (1): 3-deoxy-D-manno-octulosonic-acid transferase (WaaA) [CAP78086.1]
GT35 (2): Maltodextrin phosphorylase (MalP) [CAP77863.1]; Glycogen phosphorylase (GlgP) [CAP77882.1]
GT51 (4): Penicillin-binding protein 1B (MrcB) [CAP74720.1]; Penicillin-binding protein 1A (MrcA) [CAP77843.1]; Penicillin-binding protein 1C (PbpC) [CAP76971.1]; Monofunctional biosynthetic peptidoglycan (MtgA) [CAP77668.1]
GT56 (1): 4-α-L-fucosyltransferase (RffT) [CAP78239.1]
GT83 (1): ArnT [CAP76758.1]
GT107+GT107 (1): LF82_465 [CAP77408.1]
GT119 (2): LF82_0765 (FtsW) [CAP74658.1]; LF82_1393 (MrdB) [CAP75133.1]
GT120 (1): LF82_2438 (WzyE) [CAP78240.1]
GT121 (1): LF82_558 [CAP78077.1]
CE4+GH153 (1): LF82_1626 (PgaB) [CAP75523.1]
CE8 (1): Acyl-CoA thioester hydrolase ybgC (YbhC) [CAP75240.1]
CE9 (2): Putative N-acetylgalactosamine-6-phosphate deacetylase [CAP77602.1]; N-acetylglucosamine-6-phosphate deacetylase (NagA) [CAP75158.1]
CE11 (1): UDP-3-O-acyl N-acetylglucosamine deacetylase (LpxC) [CAP74665.1]
CBM5+CBM5+CBM5+CBM5+CBM5+GH18 (1): chitinase (ChiA;LF82_0302) [CAP77790.1]
CBM34+GH13 (1): Maltodextrin glucosidase (MalZ) [CAP74937.1]
CBM48+GH13 (2): Glycogen debranching enzyme (GlgX) [CAP77885.1]; 1,4-α-glucan-branching enzyme (GlgB) [CAP77886.1]

Name of this entry: Escherichia coli LF82.